A KEGG organism pathway
Organism: Faecalibacterium taiwanense (Prokaryotes > Bacteria > Clostridia > Faecalibacterium)
Genes are placed on KEGG's reference pathway by orthology. The organism may not use every step.
Only part of this genome's gene assignments is listed here.

[Reactions]
- Malonyl-CoA + Acyl-carrier protein => Malonyl-[acyl-carrier protein]. Malonyl-CoA + Acyl-carrier protein <=> CoA + Malonyl-[acyl-carrier protein] (R01626, EC 2.3.1.39). Catalysed by [acyl-carrier-protein] S-malonyltransferase: fabD (PXT33_006230).

The pathway described above: Mycolic acid biosynthesis - Faecalibacterium taiwanense
KEGG pathway ftk00074
Class: Metabolism > Lipid metabolism
